Organism: Paeniglutamicibacter gangotriensis Lz1y. Proteins placed by automatic annotation (unreviewed entries).

Sub-pathway: succinyl-CoA from 2-oxoglutarate (dehydrogenase route)
Step 1 of 1: dihydrolipoyllysine-residue succinyltransferase (EC 2.3.1.61); oxoglutarate dehydrogenase (succinyl-transferring) (EC 1.2.4.2). Genes: ADIAG_00812 (M7MXM0)
  N(6)-[(R)-dihydrolipoyl]-L-lysyl-[protein] + succinyl-CoA = N(6)-[(R)-S(8)-succinyldihydrolipoyl]-L-lysyl-[protein] + CoA [RHEA:15213]
  N(6)-[(R)-lipoyl]-L-lysyl-[protein] + 2-oxoglutarate + H(+) = N(6)-[(R)-S(8)-succinyldihydrolipoyl]-L-lysyl-[protein] + CO2 [RHEA:12188]

Sub-pathway: succinate from succinyl-CoA (ligase route)
Step 1 of 1: succinate--CoA ligase (ADP-forming) (EC 6.2.1.5); succinate--CoA ligase (GDP-forming) (EC 6.2.1.4). Genes: sucD (ADIAG_02755, M7MN98), sucC (ADIAG_02754, M7MS26)
  succinate + ATP + CoA = succinyl-CoA + ADP + phosphate [RHEA:17661]
  GTP + succinate + CoA = succinyl-CoA + GDP + phosphate [RHEA:22120]

Sub-pathway: fumarate from succinate (eukaryal route)
Step 1 of 1: succinate dehydrogenase (EC 1.3.5.1). Genes: ADIAG_01464 (M7NLR1)
  a quinone + succinate = fumarate + a quinol [RHEA:40523]

Sub-pathway: (S)-malate from fumarate
Step 1 of 1: fumarate hydratase (EC 4.2.1.2). Genes: fumC (ADIAG_01414, M7NC80)
  (S)-malate = fumarate + H2O [RHEA:12460]

Sub-pathway: oxaloacetate from (S)-malate (quinone route)
Step 1 of 1: malate dehydrogenase (quinone) (EC 1.1.5.4). Genes: mqo (ADIAG_00977, M7NDI4)
  (S)-malate + a quinone = a quinol + oxaloacetate [RHEA:46012]

Sub-pathway: isocitrate from oxaloacetate
Step 1 of 2: citrate synthase (unknown stereospecificity) (EC 2.3.3.16); citrate (Si)-synthase (EC 2.3.3.1). Genes: ADIAG_02674 (M7MP69), citZ (ADIAG_00730, M7MXD7)
  oxaloacetate + acetyl-CoA + H2O = citrate + CoA + H(+) [RHEA:16845]
Step 2 of 2: aconitate hydratase (EC 4.2.1.3). Genes: ADIAG_02511 (M7MSI9), ADIAG_00879 (M7MXK2)
  citrate = D-threo-isocitrate [RHEA:10336]

Pathway: tricarboxylic acid cycle (carbohydrate metabolism) in Paeniglutamicibacter gangotriensis Lz1y.
